A KEGG organism pathway
Organism: Orbus wheelerorum (Prokaryotes > Bacteria > other Gammaproteobacteria > Orbus)
Genes are placed on KEGG's reference pathway by orthology. The organism may not use every step.

Reaction sequence 1
1) 3-Phospho-D-glycerate => 3-Phosphonooxypyruvate. 3-Phospho-D-glycerate + NAD+ <=> 3-Phosphonooxypyruvate + NADH + H+ (R01513, EC 1.1.1.95). Catalysed by D-3-phosphoglycerate dehydrogenase / 2-oxoglutarate reductase: serA (RHO14_00530).
2) 3-Phosphonooxypyruvate => O-Phospho-L-serine. O-Phospho-L-serine + 2-Oxoglutarate <=> 3-Phosphonooxypyruvate + L-Glutamate (R04173, EC 2.6.1.52). Catalysed by phosphoserine aminotransferase: serC (RHO14_04850).
3) O-Phospho-L-serine => L-Serine. O-Phospho-L-serine + H2O <=> L-Serine + Orthophosphate (R00582, EC 3.1.3.3). Catalysed by phosphoserine phosphatase: serB (RHO14_11130).

Reaction sequence 2 (genes listed for only part of it)
1) D-Ribulose 5-phosphate + Formaldehyde => D-arabino-Hex-3-ulose 6-phosphate. Reaction R05338. No gene is listed for this step.
2) D-arabino-Hex-3-ulose 6-phosphate => D-Fructose 6-phosphate. Reaction R05339. No gene is listed for this step.
3) D-Fructose 6-phosphate => D-Fructose 1,6-bisphosphate. ATP + D-Fructose 6-phosphate <=> ADP + D-Fructose 1,6-bisphosphate (R00756, EC 2.7.1.11). Catalysed by 6-phosphofructokinase 1: pfkA (RHO14_01190).
4) D-Fructose 1,6-bisphosphate <=> D-Glyceraldehyde 3-phosphate. D-Fructose 1,6-bisphosphate <=> Glycerone phosphate + D-Glyceraldehyde 3-phosphate (R01068, EC 4.1.2.13). Catalysed by fructose-bisphosphate aldolase, class II: fbaA (RHO14_00065).

Further reactions
* Glycine => L-Serine. 5,10-Methylenetetrahydrofolate + Glycine + H2O <=> Tetrahydrofolate + L-Serine (R00945, EC 2.1.2.1). Catalysed by glycine hydroxymethyltransferase: glyA (RHO14_10295).
* 2-Phospho-D-glycerate <=> Phosphoenolpyruvate. 2-Phospho-D-glycerate <=> Phosphoenolpyruvate + H2O (R00658, EC 4.2.1.11). Catalysed by enolase 1/2/3: eno (RHO14_09830).
* Phosphoenolpyruvate => Oxaloacetate. Orthophosphate + Oxaloacetate <=> H2O + Phosphoenolpyruvate + CO2 (R00345, EC 4.1.1.31). Catalysed by phosphoenolpyruvate carboxylase: ppc (RHO14_01245).
* Acetate <=> Acetyl phosphate. ATP + Acetate <=> ADP + Acetyl phosphate (R00315, EC 2.7.2.1). Catalysed by acetate kinase: RHO14_08355.
* Acetyl phosphate <=> Acetyl-CoA. Acetyl-CoA + Orthophosphate <=> CoA + Acetyl phosphate (R00230, EC 2.3.1.8). Catalysed by phosphate acetyltransferase: pta (RHO14_08350).
* L-Serine => 5,10-Methylenetetrahydromethanopterin. L-Serine + 5,6,7,8-Tetrahydromethanopterin <=> 5,10-Methylenetetrahydromethanopterin + Glycine + H2O (R09099, EC 2.1.2.1). Catalysed by glycine hydroxymethyltransferase: glyA.
* 2-Phospho-D-glycerate <=> 3-Phospho-D-glycerate (R01518, EC 5.4.2.11, 5.4.2.12). Catalysed by 2,3-bisphosphoglycerate-dependent phosphoglycerate mutase: gpmA (RHO14_06085); 2,3-bisphosphoglycerate-independent phosphoglycerate mutase: gpmM (RHO14_12515).
* Formate => CO2. Formate + NAD+ <=> H+ + CO2 + NADH (R00519, EC 1.17.1.9). Catalysed by formate dehydrogenase major subunit: fdnG (RHO14_02840); formate dehydrogenase iron-sulfur subunit: fdxH (RHO14_02835); formate dehydrogenase subunit gamma: RHO14_02830.
* CO2 => Formate. CO2 + Hydrogen <=> Formate (R12754, EC 1.17.98.5). Catalysed by formate dehydrogenase (hydrogenase) / hydrogen-dependent carbon dioxide reductase: fdhF (RHO14_01675).

Name of this pathway: Methane metabolism - Orbus wheelerorum
KEGG pathway owh00680
Class: Metabolism > Energy metabolism

Methane is metabolized principally by methanotrophs and methanogens in the global carbon cycle. Methanotrophs consume methane as the only source of carbon, while methanogens produce methane as a metabolic byproduct. Methylotrophs, which are microorganisms that can obtain energy for growth by oxidizing one-carbon compounds, such as methanol and methane, are situated between methanotrophs and methanogens. Methanogens can obtain energy for growth by converting a limited number of substrates to methane under anaerobic conditions. Three types of methanogenic pathways are known: CO2 to methane, methanol to methane, and acetate to methane. Methanogens use 2-mercaptoethanesulfonate (CoM; coenzyme M) as the terminal methyl carrier in methanogenesis and have four enzymes for CoM biosynthesis. Coenzyme B-Coenzyme M heterodisulfide reductase (Hdr), requiring for the final reaction steps of methanogenic pathway, is divided into two types: cytoplasmic HdrABC in most methanogens and membrane-bound HdrED in Methanosarcina species. In methanotrophs and methyltrophs methane is oxidized to form formaldehyde, which is at the diverging point for further oxidation to CO2 for energy source and assimilation for biosynthesis. There are three pathways that convert formaldehyde to C2 or C3 compounds: serine pathway, ribulose monophosphate pathway, and xylulose monophosphate pathway. The first two pathways are found in prokaryotes and the third is found in yeast. As a special case of methylotrophs, various amines can be used as carbon sources in trimethylamine metabolism.

Modules complete in this genome
* Serine biosynthesis, glycerate-3P => serine (M00020)
